# Melampsora lini CH5 (Melli1)

Carbohydrate-active enzymes of this genome, by CAZy family (JGI protein ids).
Taxonomy ID: 5261
Lineage: cellular organisms; Eukaryota; Opisthokonta; Fungi; Dikarya; Basidiomycota; Pucciniomycotina; Pucciniomycetes; Pucciniales; Melampsoraceae; Melampsora
PMID: 24715894
Glycoside Hydrolases (GH) in 155 proteins; GlycosylTransferases (GT) in 83 proteins; Polysaccharide Lyases (PL) in 8 proteins; Carbohydrate Esterases (CE) in 19 proteins; Auxiliary Activitys (AA) in 26 proteins; Carbohydrate-Binding Modules (CBM) in 12 proteins

GH2
  200585
  197449
  204107
  197444
  200584
  200876
GH3
  206575
  212306
GH5
  209651
  208767
  208613
  205842
  200675
  208710
  197799
  197225
  209960
  200164
  208612
  198879
  204995
  201490
  197226
  209652
  207180
  198357
  199291
  202689
  203976
  205588
  212252
  206645
GH5+GH5
  209002
GH7
  211657
  211204
  203939
  211205
  204355
  203938
  211858
GH9
  202044
GH10
  205152
  209322
  209286
  205151
GH12
  207769
  210728
GH13
  206917
  212053
  206916
GH13+GH133
  209562
GH13+GT5
  200971
  199455
GH15
  204985
  196838
GH15+CBM20
  209800
GH16
  212305
  202101
  210223
  197568
  202100
  210550
  202414
  207942
  206699
  209245
GH17
  203506
  210891
GH18
  204675
  197924
  206914
  211267
  196269
  206328
  201462
  205597
  204590
  197684
  205912
  204081
  204589
  206913
  200900
GH20
  211884
  207752
  210881
GH23
  202681
  202680
  202679
GH26
  205059
  197638
  196242
  198900
  202628
  196518
  210609
  203559
GH27
  210270
  199075
  199038
  203854
GH27+CBM35
  210024
  202837
GH28
  209637
GH31
  199257
  206987
  196743
GH32
  205796
  198061
  205795
GH35
  198297
GH36
  198834
GH37
  209812
  201019
GH38
  204100
GH39
  207168
GH43
  202119
  200692
  202412
GH45
  209040
GH47
  203566
  208365
  203416
  202521
  204966
GH47+GH47
  204750
GH51
  202047
  212054
GH63
  200438
GH71
  212159
  202845
  202075
GH71+GH71
  198775
GH72+CBM43
  201555
GH76
  202650
  201251
  202651
GH76+GH76
  204751
GH81
  200088
  205712
GH92
  202139
GH152
  201561
GHnc
  205562
  199246
  199248
  198242
  199540
  202557
  205304
  198243
  199247
  203448
GHnc+GT90
  207077
GT1
  201530
  201643
  202867
  196160
  201529
  196599
  196161
GT2
  197202
  212091
  201598
  207939
  198291
  197011
  208508
  202418
  197203
  199245
  199112
GT2+GT2
  197643
  208689
GT3
  209733
GT4
  203454
  201731
  210875
GT8
  200621
  203499
GT15
  208268
  197977
GT20
  198365
GT20+GT20
  202074
GT21
  203119
GT22
  210834
  205496
  207667
GT24
  203669
GT25
  208761
GT31
  211917
  210774
  211576
  211916
  198209
  202127
  198208
GT32
  197290
  202530
  203588
  199650
GT32+GT32
  199649
GT33
  200081
GT39
  201250
  198281
  200520
  200452
GT41
  202043
GT43
  202381
  211251
  211252
  202382
GT48+GT48
  208990
GT49
  211885
GT57
  207465
  205791
GT58
  203884
GT59
  196450
GT66
  202556
GT69
  202162
GT69+GT69
  202160
GT71
  202708
  206158
  206157
  202707
GT90
  212085
  211852
  203230
  198290
GT139
  202825
GTnc
  205969
  199138
  209536
  211928
PL1
  210289
  205192
PL3
  199833
PL14
  197157
  211429
PL35
  202136
  202134
  202135
CE4
  206332
  196094
  203604
  202497
  199752
  203606
  203291
  203292
  200587
  199751
  202498
  207681
  202386
CE4+CE4
  199841
CE5
  200224
  200222
  207442
CE8+CE8
  207782
CE8+CE8+CE8
  211682
AA1
  203041
  200676
  206214
  207122
  197968
  199234
  202798
  197522
  196578
AA2
  212177
  197758
AA3
  197367
  207781
  203626
  205792
AA3+AA3
  203403
AA5
  204421
  196532
AA6
  199258
AA7
  207564
  199808
AA9
  203374
  198847
  198846
  203373
  196915
CBM12
  211148
CBM13
  208112
CBM21
  198715
CBM48
  210013
  205853
CBM48+GH13
  207617
CBM63
  199585
  203422